A KEGG organism pathway
Organism: Planococcus plakortidis (Prokaryotes > Bacteria > Bacilli > Planococcus)
The steps and any description are KEGG's general ones. This genome's genes are matched to them by orthology.

Reaction sequence 1 (genes listed for only part of it)
1. L-Leucine <=> 4-Methyl-2-oxopentanoate. L-Leucine + 2-Oxoglutarate <=> 4-Methyl-2-oxopentanoate + L-Glutamate (R01090, EC 2.6.1.42). Catalysed by branched-chain amino acid aminotransferase: BBI15_11230, BBI15_12275.
2. 4-Methyl-2-oxopentanoate + Enzyme N6-(lipoyl)lysine => [Dihydrolipoyllysine-residue (2-methylpropanoyl)transferase] S-(3-methylbutanoyl)dihydrolipoyllysine. 4-Methyl-2-oxopentanoate + Thiamin diphosphate <=> 3-Methyl-1-hydroxybutyl-ThPP + CO2 (R07601, EC 1.2.4.4). Catalysed by 2-oxoisovalerate dehydrogenase E1 component subunit alpha: BBI15_03490; 2-oxoisovalerate dehydrogenase E1 component subunit beta: BBI15_03495. Then: 3-Methyl-1-hydroxybutyl-ThPP + Enzyme N6-(lipoyl)lysine <=> [Dihydrolipoyllysine-residue (2-methylpropanoyl)transferase] S-(3-methylbutanoyl)dihydrolipoyllysine + Thiamin diphosphate (R07602, EC 1.2.4.4). Catalysed by 2-oxoisovalerate dehydrogenase E1 component subunit alpha: BBI15_03490; 2-oxoisovalerate dehydrogenase E1 component subunit beta: BBI15_03495.
3. [Dihydrolipoyllysine-residue (2-methylpropanoyl)transferase] S-(3-methylbutanoyl)dihydrolipoyllysine => 3-Methylbutanoyl-CoA + Enzyme N6-(dihydrolipoyl)lysine. 3-Methylbutanoyl-CoA + Enzyme N6-(dihydrolipoyl)lysine <=> CoA + [Dihydrolipoyllysine-residue (2-methylpropanoyl)transferase] S-(3-methylbutanoyl)dihydrolipoyllysine (R04097, EC 2.3.1.168). Catalysed by 2-oxoisovalerate dehydrogenase E2 component (dihydrolipoyl transacylase): BBI15_03500.
4. Enzyme N6-(dihydrolipoyl)lysine => Enzyme N6-(lipoyl)lysine. Enzyme N6-(dihydrolipoyl)lysine + NAD+ <=> Enzyme N6-(lipoyl)lysine + NADH + H+ (R07618, EC 1.8.1.4). Catalysed by dihydrolipoyl dehydrogenase: BBI15_03485, BBI15_05880, BBI15_10750.
5. From the product of step 3: 3-Methylbutanoyl-CoA => 3-Methylcrotonyl-CoA. 3-Methylbutanoyl-CoA + FAD <=> 3-Methylcrotonyl-CoA + FADH2 (R04095, EC 1.3.8.7). Catalysed by acyl-CoA dehydrogenase: BBI15_09155, BBI15_14185.
6. 3-Methylcrotonyl-CoA => 3-Methylglutaconyl-CoA. Reaction R04138. No gene is listed for this step.
7. 3-Methylglutaconyl-CoA <=> (S)-3-Hydroxy-3-methylglutaryl-CoA. Reaction R02085. No gene is listed for this step.
8. (S)-3-Hydroxy-3-methylglutaryl-CoA => Acetoacetate. (S)-3-Hydroxy-3-methylglutaryl-CoA <=> Acetyl-CoA + Acetoacetate (R01360, EC 4.1.3.4). Catalysed by hydroxymethylglutaryl-CoA lyase: BBI15_04955, BBI15_10930.

Reaction sequence 2
1. Propanoyl-CoA => (S)-Methylmalonyl-CoA. ATP + Propanoyl-CoA + HCO3- <=> ADP + Orthophosphate + (S)-Methylmalonyl-CoA (R01859, EC 6.4.1.3). Catalysed by propionyl-CoA carboxylase beta subunit: BBI15_03535.
2. (S)-Methylmalonyl-CoA <=> (R)-Methylmalonyl-CoA. (R)-Methylmalonyl-CoA <=> (S)-Methylmalonyl-CoA (R02765, EC 5.1.99.1). Catalysed by methylmalonyl-CoA/ethylmalonyl-CoA epimerase: BBI15_03530.
3. (R)-Methylmalonyl-CoA <=> Succinyl-CoA (R00833, EC 5.4.99.2). Catalysed by methylmalonyl-CoA mutase: BBI15_03505, BBI15_03510.

Further reactions
L-Leucine <=> 4-Methyl-2-oxopentanoate. L-Leucine + H2O + NAD+ <=> 4-Methyl-2-oxopentanoate + Ammonia + NADH + H+ (R01088, EC 1.4.1.9). Catalysed by leucine dehydrogenase: BBI15_03475.
3-Methyl-2-oxobutanoic acid + Thiamin diphosphate => 2-Methyl-1-hydroxypropyl-ThPP. 3-Methyl-2-oxobutanoic acid + Thiamin diphosphate <=> 2-Methyl-1-hydroxypropyl-ThPP + CO2 (R07599, EC 1.2.4.4). Catalysed by 2-oxoisovalerate dehydrogenase E1 component subunit alpha: BBI15_03490; 2-oxoisovalerate dehydrogenase E1 component subunit beta: BBI15_03495.
2-Methyl-1-hydroxypropyl-ThPP + Enzyme N6-(lipoyl)lysine <=> [Dihydrolipoyllysine-residue (2-methylpropanoyl)transferase] S-(2-methylpropanoyl)dihydrolipoyllysine + Thiamin diphosphate (R07600, EC 1.2.4.4). Catalysed by 2-oxoisovalerate dehydrogenase E1 component subunit alpha: BBI15_03490; 2-oxoisovalerate dehydrogenase E1 component subunit beta: BBI15_03495.
(S)-3-Methyl-2-oxopentanoic acid + Thiamin diphosphate => 2-Methyl-1-hydroxybutyl-ThPP. (S)-3-Methyl-2-oxopentanoic acid + Thiamin diphosphate <=> 2-Methyl-1-hydroxybutyl-ThPP + CO2 (R07603, EC 1.2.4.4). Catalysed by 2-oxoisovalerate dehydrogenase E1 component subunit alpha: BBI15_03490; 2-oxoisovalerate dehydrogenase E1 component subunit beta: BBI15_03495.
Enzyme N6-(lipoyl)lysine + 2-Methyl-1-hydroxybutyl-ThPP => [Dihydrolipoyllysine-residue (2-methylpropanoyl)transferase] S-(2-methylbutanoyl)dihydrolipoyllysine + Thiamin diphosphate. 2-Methyl-1-hydroxybutyl-ThPP + Enzyme N6-(lipoyl)lysine <=> [Dihydrolipoyllysine-residue (2-methylpropanoyl)transferase] S-(2-methylbutanoyl)dihydrolipoyllysine + Thiamin diphosphate (R07604, EC 1.2.4.4). Catalysed by 2-oxoisovalerate dehydrogenase E1 component subunit alpha: BBI15_03490; 2-oxoisovalerate dehydrogenase E1 component subunit beta: BBI15_03495.
[Dihydrolipoyllysine-residue (2-methylpropanoyl)transferase] S-(2-methylbutanoyl)dihydrolipoyllysine => (S)-2-Methylbutanoyl-CoA + Enzyme N6-(dihydrolipoyl)lysine. (S)-2-Methylbutanoyl-CoA + Enzyme N6-(dihydrolipoyl)lysine <=> CoA + [Dihydrolipoyllysine-residue (2-methylpropanoyl)transferase] S-(2-methylbutanoyl)dihydrolipoyllysine (R03174, EC 2.3.1.168). Catalysed by 2-oxoisovalerate dehydrogenase E2 component (dihydrolipoyl transacylase): BBI15_03500.
(S)-2-Methylbutanoyl-CoA => 2-Methylbut-2-enoyl-CoA. (S)-2-Methylbutanoyl-CoA + Acceptor <=> 2-Methylbut-2-enoyl-CoA + Reduced acceptor (R03172, EC 1.3.8.1, 1.3.8.7). Catalysed by butyryl-CoA dehydrogenase: BBI15_08330; acyl-CoA dehydrogenase: BBI15_09155, BBI15_14185.
2-Methylacetoacetyl-CoA => Propanoyl-CoA + Acetyl-CoA. Propanoyl-CoA + Acetyl-CoA <=> CoA + 2-Methylacetoacetyl-CoA (R00927, EC 2.3.1.16). Catalysed by acetyl-CoA acyltransferase: BBI15_01425, BBI15_14175.
Acetyl-CoA <=> Acetoacetyl-CoA. 2 Acetyl-CoA <=> CoA + Acetoacetyl-CoA (R00238, EC 2.3.1.16, 2.3.1.9). Catalysed by acetyl-CoA C-acetyltransferase: BBI15_04950, BBI15_08345; acetyl-CoA acyltransferase: BBI15_01425, BBI15_14175.
[Dihydrolipoyllysine-residue (2-methylpropanoyl)transferase] S-(2-methylpropanoyl)dihydrolipoyllysine => 2-Methylpropanoyl-CoA + Enzyme N6-(dihydrolipoyl)lysine. 2-Methylpropanoyl-CoA + Enzyme N6-(dihydrolipoyl)lysine <=> CoA + [Dihydrolipoyllysine-residue (2-methylpropanoyl)transferase] S-(2-methylpropanoyl)dihydrolipoyllysine (R02662, EC 2.3.1.168). Catalysed by 2-oxoisovalerate dehydrogenase E2 component (dihydrolipoyl transacylase): BBI15_03500.
2-Methylpropanoyl-CoA => 2-Methylprop-2-enoyl-CoA. 2-Methylpropanoyl-CoA + Acceptor <=> 2-Methylprop-2-enoyl-CoA + Reduced acceptor (R02661, EC 1.3.8.1, 1.3.8.7). Catalysed by butyryl-CoA dehydrogenase: BBI15_08330; acyl-CoA dehydrogenase: BBI15_09155, BBI15_14185.
(S)-Methylmalonate semialdehyde => Methylmalonate. (S)-Methylmalonate semialdehyde + NAD+ + H2O <=> Methylmalonate + NADH + H+ (R03869, EC 1.2.1.3). Catalysed by aldehyde dehydrogenase (NAD+): BBI15_00220.
Acetoacetate <=> Acetoacetyl-CoA. Succinyl-CoA + Acetoacetate <=> Succinate + Acetoacetyl-CoA (R00410, EC 2.8.3.5). Catalysed by 3-oxoacid CoA-transferase subunit A: BBI15_01935; 3-oxoacid CoA-transferase subunit B: BBI15_01940.
L-Valine <=> 3-Methyl-2-oxobutanoic acid. L-Valine + 2-Oxoglutarate <=> 3-Methyl-2-oxobutanoic acid + L-Glutamate (R01214, EC 2.6.1.42). Catalysed by branched-chain amino acid aminotransferase: BBI15_11230, BBI15_12275.
L-Valine <=> 3-Methyl-2-oxobutanoic acid. L-Valine + H2O + NAD+ <=> 3-Methyl-2-oxobutanoic acid + Ammonia + NADH + H+ (R01434, EC 1.4.1.9). Catalysed by leucine dehydrogenase: BBI15_03475.
L-Isoleucine <=> (S)-3-Methyl-2-oxopentanoic acid. L-Isoleucine + 2-Oxoglutarate <=> (S)-3-Methyl-2-oxopentanoic acid + L-Glutamate (R02199, EC 2.6.1.42). Catalysed by branched-chain amino acid aminotransferase: BBI15_11230, BBI15_12275.

Name of this pathway: Valine, leucine and isoleucine degradation - Planococcus plakortidis
KEGG pathway ppla00280
Class: Metabolism > Amino acid metabolism
